DUMP biosynthesis in Helicobacter apodemus

Class: Pyrimidine metabolism. Proteins placed by automatic annotation (unreviewed entries).

Sub-pathway: dUMP from dCTP (dUTP route)
Step 1 of 2: dCTP deaminase (EC 3.5.4.13). Genes: dcd (LS72_005655, A0A4U8UIM9)
  dCTP + H2O + H(+) = dUTP + NH4(+) [RHEA:22680]
Step 2 of 2: dUTP diphosphatase (EC 3.6.1.23). Genes: dut (LS72_009240, A0A4U8UD00)
  dUTP + H2O = dUMP + diphosphate + H(+) [RHEA:10248]
